MapMan bin: RNA processing > RNA export > mRNA export regulation > regulatory protein (LNO1)
Species: Beta vulgaris subsp. vulgaris
Database: MapMan bin assignment (MapMan store resource 534)
Identifier: 16.3.4.3
Parent bin: RNA processing > RNA export > mRNA export regulation

Genes assigned to this bin (1):
- bv4_089090_dxgc
